Central Metabolism in Pseudomonas resinovorans NBRC 106553
Subsystem of EMBL GEMs Pseudomonas resinovorans NBRC 106553, a genome-scale metabolic model of Pseudomonas resinovorans NBRC 106553. It holds 3 reactions and 6 genes.
The model file names no subsystems; reactions are grouped by the subsystem or pathway that their identifiers have in BiGG, VMH, KEGG or MetaCyc, so a group may be only a fragment of its pathway.

1. Glycerol-3-phosphate dehydrogenase (FAD), EC 1.1.99.5
   FAD + Glycerol 3-phosphate -> Dihydroxyacetone phosphate + FADH2  (cytosol)
   Genes: WP_016492029.1 or WP_016494200.1

2. Inositol 2-dehydrogenase, EC 1.1.1.18
   Myo-Inositol + NAD+ -> H+ + NADH + 2-Inosose  (cytosol)
   Genes: WP_016493739.1

3. 3-oxoacid CoA-transferase (Succinyl-CoA: acetoacetate), EC 2.8.3.5
   Acetoacetate + Succinyl-CoA -> Acetoacetyl-CoA + Succinate  (cytosol)
   Genes: WP_016490699.1 or WP_016493354.1 or WP_016493355.1 or (WP_016493354.1 and WP_016493355.1)